Glycolysis in Terracidiphilus gabretensis S55
Subsystem of EMBL GEMs Terracidiphilus gabretensis S55, a genome-scale metabolic model of Terracidiphilus gabretensis S55. It holds 3 reactions.
The model file names no subsystems; reactions are grouped by the subsystem or pathway that their identifiers have in BiGG, VMH, KEGG or MetaCyc, so a group may be only a fragment of its pathway.

reaction | equation | compartment | EC | gene rule | PMID
Dehydrogluconokinase | ATP + 2 H+ + 2-Dehydro-D-gluconate => ADP + 6-Phospho-2-dehydro-D-gluconate | cytosol | 2.7.1.13 | - | -
Phosphogluconate 2 dehydrogenase | Nicotinamide adenine dinucleotide phosphate - reduced + 6-Phospho-2-dehydro-D-gluconate <=> 6-Phospho-D-gluconate + 2 H+ + Nicotinamide adenine dinucleotide phosphate | cytosol | 1.1.1.43 | - | -
GADktpp | Flavin adenine dinucleotide oxidized [cytosol] + D-Gluconate [periplasm] <=> Flavin adenine dinucleotide reduced [cytosol] + 2-Dehydro-D-gluconate [periplasm] | several | 1.1.99.3 | - | -